AMP biosynthesis via de novo pathway in Acidihalobacter yilgarnensis

Class: Purine metabolism. Proteins placed by automatic annotation (unreviewed entries).

Sub-pathway: AMP from IMP
Step 1 of 2: adenylosuccinate synthase (EC 6.3.4.4). Genes: purA (BI364_04685, A0A1D8ILN0)
  IMP + L-aspartate + GTP = N(6)-(1,2-dicarboxyethyl)-AMP + GDP + phosphate + 2 H(+) [RHEA:15753]
Step 2 of 2: adenylosuccinate lyase (EC 4.3.2.2). Genes: BI364_09250 (A0A1D8INS0)
  (2S)-2-[5-amino-1-(5-phospho-beta-D-ribosyl)imidazole-4-carboxamido]succinate = 5-amino-1-(5-phospho-beta-D-ribosyl)imidazole-4-carboxamide + fumarate [RHEA:23920]
  N(6)-(1,2-dicarboxyethyl)-AMP = fumarate + AMP [RHEA:16853]
